MapMan bin: External stimuli response > pathogen > defense mechanisms > defensin activities > defensin (PDF2)
Species: Malus domestica
Database: MapMan bin assignment (PLAZA 5.0)
Identifier: 26.9.3.2.2
Parent bin: External stimuli response > pathogen > defense mechanisms > defensin activities

Genes assigned to this bin (30):
MD14G1061400, MD11G1108400, MD05G1234800, MD14G1062000, MD14G1073000, MD13G1011400, MD13G1011600, MD16G1009100, MD12G1061700, MD14G1062100, MD16G1008900, MD11G1113600, MD05G1234500, MD02G1301100, MD11G1108800, MD13G1012200, MD02G1301000, MD13G1012400, MD14G1061900, MD12G1121400, MD12G1061400, MD00G1135500, MD13G1011800, MD13G1011500, MD13G1012100,
MD02G1207600, MD16G1008800, MD16G1009000, MD13G1012000, MD13G1011700
